Organism: Bifidobacterium oedipodis. Proteins placed by automatic annotation (unreviewed entries).

Sub-pathway: 2-oxobutanoate from L-threonine
Step 1 of 1: threonine ammonia-lyase (EC 4.3.1.19). Genes: G1C95_2052 (A0A7Y0HUK8)
  L-threonine = 2-oxobutanoate + NH4(+) [RHEA:22108]

Sub-pathway: L-isoleucine from 2-oxobutanoate
Step 1 of 4: acetolactate synthase (EC 2.2.1.6). Genes: G1C95_2368 (A0A7Y0ERN6), G1C95_2369 (A0A7Y0ERN7)
  2 pyruvate + H(+) = (2S)-2-acetolactate + CO2 [RHEA:25249]
Step 2 of 4: ketol-acid reductoisomerase (NADP(+)) (EC 1.1.1.86); ketol-acid reductoisomerase [NAD(P)(+)] (EC 1.1.1.383). Genes: ilvC (G1C95_2141, A0A7Y0HTU4), ilvC (G1C95_2142, A0A7Y0HUP0)
  (2R)-2,3-dihydroxy-3-methylbutanoate + NADP(+) = (2S)-2-acetolactate + NADPH + H(+) [RHEA:22068]
  (2R,3R)-2,3-dihydroxy-3-methylpentanoate + NADP(+) = (S)-2-ethyl-2-hydroxy-3-oxobutanoate + NADPH + H(+) [RHEA:13493]
Step 3 of 4: dihydroxy-acid dehydratase (EC 4.2.1.9). Genes: ilvD (G1C95_0858, A0A7Y0EPJ6)
  (2R,3R)-2,3-dihydroxy-3-methylpentanoate = (S)-3-methyl-2-oxopentanoate + H2O [RHEA:27694]
  (2R)-2,3-dihydroxy-3-methylbutanoate = 3-methyl-2-oxobutanoate + H2O [RHEA:24809]
Step 4 of 4: branched-chain-amino-acid transaminase (EC 2.6.1.42). Genes: G1C95_1390 (A0A7Y0HT29)
  L-isoleucine + 2-oxoglutarate = (S)-3-methyl-2-oxopentanoate + L-glutamate [RHEA:24801]
  L-valine + 2-oxoglutarate = 3-methyl-2-oxobutanoate + L-glutamate [RHEA:24813]
  L-leucine + 2-oxoglutarate = 4-methyl-2-oxopentanoate + L-glutamate [RHEA:18321]

Pathway: L-isoleucine biosynthesis (amino-acid biosynthesis) in Bifidobacterium oedipodis.
